Organism: Zea mays CML277
Source: MaizeGDB_E2P2_CML277 E2P2 pathway table (computationally predicted pathway/genome database)

Reaction steps:
1. UDP-α-D-glucose + trans-cinnamate => UDP + trans-cinnamoyl-β-D-glucoside (EC 2.4.1.177)
   enzyme: cinnamate beta-D-glucosyltransferase, encoded by Zm00024ab057730, Zm00024ab072140, Zm00024ab161660, Zm00024ab285710, Zm00024ab360430, Zm00024ab408860

Genes (6): Zm00024ab057730, Zm00024ab072140, Zm00024ab161660, Zm00024ab285710, Zm00024ab360430, Zm00024ab408860

The pathway described above is: cinnamate esters biosynthesis

Identifier: PWY-5968
Pathway class: Cinnamate Biosynthesis
Evidence in the reference record: computational

Summary (from the reference record of this pathway):
Fragaria x ananassa fruits accumulate cinnamoyl glucose esters during fruit ripening. These esters may be the precursors of the extensive secondary metabolites that contribute to aroma and flavor of the fully ripe fruits. These glucosides either serves as storage compounds, activated intermediates or as bioactive defense compounds [PMID 17323078]. In Vanilla planifolia cultures, the induction of UDP-glc;trans cinnamic acid glucosyl-transferase happens after 24 hours after being elicited with kinetin [PMID 16668858]. trans-cinnamoyl-β-D-glucoside is an intermediate in the chlorogenic acid biosynthesis of Ipomoea batatas [PMID 6231280].
